XMP biosynthesis via de novo pathway in Corythaeola cristata

Class: Purine metabolism. Proteins placed by automatic annotation (unreviewed entries).

Sub-pathway: XMP from IMP
Step 1 of 1: IMP dehydrogenase (EC 1.1.1.205). Genes: Impdh2 (CORCRI_R00851, A0A851LYL8)
  IMP + NAD(+) + H2O = XMP + NADH + H(+) [RHEA:11708]
